RNA degradation - Leuconostoc suionicum
KEGG pathway lsu03018
Organism: Leuconostoc suionicum (Prokaryotes > Bacteria > Bacilli > Leuconostoc)
The steps and any description are KEGG's general ones. This genome's genes are matched to them by orthology.
Class: Genetic Information Processing > Folding, sorting and degradation

[Genes]
- eno (A6B45_01090): phosphopyruvate hydratase [K01689; EC 4.2.1.11]
- A6B45_08245: ribonuclease R [K12573; EC 3.1.13.1]
- A6B45_02195: RNA helicase [K05592; EC 5.6.2.7]
- A6B45_09545: ATP-dependent DNA helicase RecQ [K03654; EC 5.6.2.4]
- A6B45_08235: ribonuclease Y [K18682; EC 3.1.-.-]
- A6B45_05495: hydrolase [K12574; EC 3.1.-.-]
- A6B45_03030: RNase J family beta-CASP ribonuclease [K12574; EC 3.1.-.-]
- A6B45_07805: ribonuclease J [K12574; EC 3.1.-.-]
- dnaK (A6B45_06335): molecular chaperone DnaK [K04043]
- groEL (A6B45_08430): molecular chaperone GroEL [K04077; EC 5.6.1.7]
- A6B45_01105: RNA degradosome polyphosphate kinase [K00937; EC 2.7.4.1]
